Pathway: acenocoumarol pharmacodynamics pathway
Species: Chinchilla lanigera
Database: Rat Genome Database Pathway Ontology annotations
Description: The pathway of acenocoumarol-target interaction and of the biochemical or physiological responses to drug. Acenocoumarol is used as anticoagulant that antagonizes the vitamin K dependent clotting pathway. Genetic variations can cause differences in the response of the organism to the drug.
Identifier: PW:0001600
Parent terms: is a acenocoumarol drug pathway
Evidence codes: ISO sequence orthology

Genes annotated directly: ISO from SMPDB (20):
- F8 (coagulation factor VIII)
- Ggcx (gamma-glutamyl carboxylase)
- Col1a1 (collagen type I alpha 1 chain)
- Fgb (fibrinogen beta chain)
- Plat (plasminogen activator, tissue type)
- F7 (coagulation factor VII)
- F13b (coagulation factor XIII B chain)
- F11 (coagulation factor XI)
- Plg (plasminogen)
- Fga (fibrinogen alpha chain)
- F2 (coagulation factor II, thrombin)
- F3 (coagulation factor III, tissue factor)
- F10 (coagulation factor X)
- Klkb1 (kallikrein B1)
- Vkorc1 (vitamin K epoxide reductase complex subunit 1)
- F13a1 (coagulation factor XIII A chain)
- F12 (coagulation factor XII)
- Fgg (fibrinogen gamma chain)
- F9 (coagulation factor IX)
- F5 (coagulation factor V)
